Purine metabolism in Lactobacillus rennini DSM 20253
Subsystem of EMBL GEMs Lactobacillus rennini DSM 20253, a genome-scale metabolic model of Lactobacillus rennini DSM 20253. It holds 3 reactions and 2 genes.
The model file names no subsystems; reactions are grouped by the subsystem or pathway that their identifiers have in BiGG, VMH, KEGG or MetaCyc, so a group may be only a fragment of its pathway.

reaction | equation | compartment | EC | gene rule | PMID
AICART2 | 5-Amino-1-(5-Phospho-D-ribosyl)imidazole-4-carboxamide + ATP + Formate → ADP + 5-Formamido-1-(5-phospho-D-ribosyl)imidazole-4-carboxamide + Phosphate | cytosol | 6.3.4.23 | - | -
Allantoin transport in via proton symport | Allantoin [extracellular space] + H+ [extracellular space] ⇌ Allantoin [cytosol] + H+ [cytosol] | several | - | WP_057873219.1 | -
Deoxyadenosine kinase | ATP + Deoxyadenosine → ADP + DAMP + H+ | cytosol | 2.7.1.76 | WP_057874570.1 | -

Genes: WP_057873219.1, WP_057874570.1